Isopentenyl diphosphate biosynthesis via DXP pathway in Halovibrio salipaludis

Class: Isoprenoid biosynthesis. Proteins placed by automatic annotation (unreviewed entries).

Sub-pathway: isopentenyl diphosphate from 1-deoxy-D-xylulose 5-phosphate
Step 1 of 6: 1-deoxy-D-xylulose-5-phosphate reductoisomerase (EC 1.1.1.267). Genes: dxr (CK501_13345, A0A2A2F018)
  2-C-methyl-D-erythritol 4-phosphate + NADP(+) = 1-deoxy-D-xylulose 5-phosphate + NADPH + H(+) [RHEA:13717]
Step 2 of 6: 2-C-methyl-D-erythritol 4-phosphate cytidylyltransferase (EC 2.7.7.60). Genes: ispD (CK501_09850, A0A2A2F7Y4)
  2-C-methyl-D-erythritol 4-phosphate + CTP + H(+) = 4-CDP-2-C-methyl-D-erythritol + diphosphate [RHEA:13429]
Step 3 of 6: 4-(cytidine 5'-diphospho)-2-C-methyl-D-erythritol kinase (EC 2.7.1.148). Genes: ispE (CK501_10275, A0A2A2F351)
  4-CDP-2-C-methyl-D-erythritol + ATP = 4-CDP-2-C-methyl-D-erythritol 2-phosphate + ADP + H(+) [RHEA:18437]
Step 4 of 6: 2-C-methyl-D-erythritol 2,4-cyclodiphosphate synthase (EC 4.6.1.12). Genes: ispF (CK501_09845, A0A2A2F5S4)
  4-CDP-2-C-methyl-D-erythritol 2-phosphate = 2-C-methyl-D-erythritol 2,4-cyclic diphosphate + CMP [RHEA:23864]
Step 5 of 6: (E)-4-hydroxy-3-methylbut-2-enyl-diphosphate synthase (flavodoxin) (EC 1.17.7.3). Genes: ispG (CK501_04925, A0A2A2F862)
  (2E)-4-hydroxy-3-methylbut-2-enyl diphosphate + oxidized [flavodoxin] + H2O + 2 H(+) = 2-C-methyl-D-erythritol 2,4-cyclic diphosphate + reduced [flavodoxin] [RHEA:43604]
Step 6 of 6: 4-hydroxy-3-methylbut-2-enyl diphosphate reductase (EC 1.17.7.4). Genes: ispH (CK501_12360, A0A2A2F3R3)
  isopentenyl diphosphate + 2 oxidized [2Fe-2S]-[ferredoxin] + H2O = (2E)-4-hydroxy-3-methylbut-2-enyl diphosphate + 2 reduced [2Fe-2S]-[ferredoxin] + 2 H(+) [RHEA:24488]
  dimethylallyl diphosphate + 2 oxidized [2Fe-2S]-[ferredoxin] + H2O = (2E)-4-hydroxy-3-methylbut-2-enyl diphosphate + 2 reduced [2Fe-2S]-[ferredoxin] + 2 H(+) [RHEA:24825]
